Organism: Pediculus humanus corporis. Proteins placed by automatic annotation (unreviewed entries).

Sub-pathway: protein N(6)-(lipoyl)lysine from octanoyl-[acyl-carrier-protein]
Step 1 of 2: lipoyl(octanoyl) transferase (EC 2.3.1.181). Genes: 8234276 (E0VS59)
  octanoyl-[ACP] + L-lysyl-[protein] = N(6)-octanoyl-L-lysyl-[protein] + holo-[ACP] + H(+) [RHEA:17665]
Step 2 of 2: lipoyl synthase (EC 2.8.1.8). Genes: 8235048 (E0VJV1)
  [[Fe-S] cluster scaffold protein carrying a second [4Fe-4S](2+) cluster] + N(6)-octanoyl-L-lysyl-[protein] + 2 oxidized [2Fe-2S]-[ferredoxin] + 2 S-adenosyl-L-methionine + 4 H(+) = [[Fe-S] cluster scaffold protein] + N(6)-[(R)-dihydrolipoyl]-L-lysyl-[protein] + 4 Fe(3+) + 2 hydrogen sulfide + 2 5'-deoxyadenosine + 2 L-methionine + 2 reduced [2Fe-2S]-[ferredoxin] [RHEA:16585]

Pathway: protein lipoylation via endogenous pathway (protein modification) in Pediculus humanus corporis.
